Organism: Thermospira aquatica F1F22, genome GCF_023525255.1 (Spirochaetota); 7 of 10 orthologous groups of one pathway present.

- ThrA, Homoserine dehydrogenase (COG0460; EC 1.1.1.3): KDW03_RS10430 (WP_271435016.1, 429 aa)
- MET2, Homoserine O-acetyltransferase (COG2021; EC 2.3.1.31): KDW03_RS10035 (WP_271434943.1, 387 aa)
- MET17, O-acetylhomoserine sulfhydrylase (COG2873; EC 2.5.1.49): KDW03_RS04280 (WP_271436161.1, 426 aa), KDW03_RS06925 (WP_271434363.1, 409 aa)
- MetE, Methionine synthase II (cobalamin-independent) (COG0620; EC 2.1.1.14): KDW03_RS01265 (WP_271435592.1, 748 aa)
- MetH1, Methionine synthase I (cobalamin-dependent), methyltransferase domain (COG0646; EC 2.1.1.13): KDW03_RS03210 (WP_271435960.1, 801 aa)
- MetH2, Methionine synthase I, cobalamin-binding domain (COG1410; EC 2.1.1.13): KDW03_RS00265 (WP_271435408.1, 206 aa), KDW03_RS03210 (WP_271435960.1, 801 aa)
- MetK, S-adenosylmethionine synthetase (COG0192; EC 2.5.1.6): KDW03_RS11900 (WP_271435293.1, 386 aa)
Not found in this genome: MetA (COG1897), MetC (COG0626), MetK2 (COG1812)

Pathway or system: Methionine biosynthesis.
